Base excision repair - Nautilia profundicola
KEGG pathway nam03410
Organism: Nautilia profundicola (Prokaryotes > Bacteria > Campylobacterota > Nautilia)
Genes are placed on KEGG's reference pathway by orthology. The organism may not use every step.
Class: Genetic Information Processing > Replication and repair

Base excision repair (BER) is the predominant DNA damage repair pathway for the processing of small base lesions, derived from oxidation and alkylation damages. BER is normally defined as DNA repair initiated by lesion-specific DNA glycosylases and completed by either of the two sub-pathways: short-patch BER where only one nucleotide is replaced and long-patch BER where 2-13 nucleotides are replaced. Each sub-pathway of BER relies on the formation of protein complexes that assemble at the site of the DNA lesion and facilitate repair in a coordinated fashion. This process of complex formation appears to provide an increase in specificity and efficiency to the BER pathway, thereby facilitating the maintenance of genome integrity by preventing the accumulation of highly toxic repair intermediates.

Genes:
  nth (NAMH_0625): endonuclease III [K10773; EC 3.2.2.-, 4.2.99.18]
  NAMH_0477: uracil-DNA glycosylase [K21929; EC 3.2.2.27]
  NAMH_0282: DNA polymerase, bacteriophage-type [K21929; EC 3.2.2.27]
  xth (NAMH_0818): exodeoxyribonuclease III [K01142; EC 3.1.11.2]
  NAMH_0905: apurinic/apyrimidinic endonuclease [K01151; EC 3.1.21.2]
  recJ (NAMH_0254): single-stranded-DNA-specific exonuclease RecJ [K07462; EC 3.1.-.-]
  ligA (NAMH_0606): DNA ligase, NAD-dependent [K01972; EC 6.5.1.2]
